Regulon: LOC107802634 targets (part 1 of 2)
Species: Nicotiana tabacum
Database: PlantRegMap

Genes with the motif in their promoter (2665):
LOC107781713, LOC107774654, LOC107801717, LOC107760010, LOC107795768, LOC107783821, LOC107768906, LOC107809184, LOC107789566, LOC107793342, LOC107816882, LOC107771914, LOC107814121, LOC107759822, LOC107802225, LOC107813743, LOC107759642, LOC107794107, LOC107791236, LOC107820066, LOC107814756, LOC107773361, LOC107776081, LOC107764779, LOC107769953,
LOC107804962, LOC107824688, LOC107828817, LOC107820065, LOC107761558, LOC107818538, LOC107785814, LOC107761376, LOC107817957, LOC107762586, LOC107817579, LOC107815286, LOC107821452, LOC107795826, LOC107821670, LOC107821897, LOC107760295, LOC107807266, LOC107812446, LOC107783643, LOC107783477, LOC107778461, LOC107760490, LOC107830406, LOC107765433,
LOC107805640, LOC107827467, LOC107818997, LOC107799734, LOC107764342, LOC107765395, LOC107823346, LOC107826473, LOC107790066, LOC107804350, LOC107766760, LOC107814906, LOC107762200, LOC107805026, LOC107827701, LOC107819725, LOC107759019, LOC107832200, LOC107766670, LOC107832485, LOC107768528, LOC107803899, LOC107808341, LOC107763276, LOC107823283,
LOC107828931, LOC107797683, LOC107810422, LOC107760062, LOC107809607, LOC107774388, LOC107793292, LOC107769018, LOC107777041, LOC107812935, LOC107768375, LOC107815787, LOC107783162, LOC107761687, LOC107809255, LOC107776719, LOC107799858, LOC107831323, LOC107780877, LOC107792958, LOC107767040, LOC107792448, LOC107820438, LOC107823573, LOC107767169,
LOC107760842, LOC107768596, LOC107777997, LOC107817444, LOC107779184, LOC107820889, LOC107796647, LOC107797939, LOC107761134, LOC107788384, LOC107759947, LOC107779712, LOC107800430, LOC107786945, LOC107759015, LOC107778838, LOC107798303, LOC107817934, LOC107759059, LOC107804415, LOC107772014, LOC107784160, LOC107771318, LOC107816386, LOC107768887,
LOC107804437, LOC107780780, LOC107809856, LOC107786406, LOC107774915, LOC107758905, LOC107795267, LOC107762647, LOC107789953, LOC107769503, LOC107794586, LOC107773615, LOC107828789, LOC107768930, LOC107787833, LOC107769202, LOC107804240, LOC107812051, LOC107828552, LOC107817349, TRNAA-CGC, LOC107811977, LOC107781160, LOC107781999, LOC107823704,
LOC107770423, LOC107799389, LOC107771182, LOC107827399, LOC107782720, LOC107759627, LOC107818497, LOC107811134, LOC107759680, LOC107818989, LOC107780501, LOC107800361, LOC107764691, LOC107773755, LOC107806028, LOC107775450, LOC107767062, LOC107816860, LOC107807950, LOC107826717, LOC107791005, LOC107780981, LOC107783438, LOC107772305, LOC107784625,
LOC107821947, LOC107770430, LOC107800363, LOC107829545, LOC107813756, LOC107813614, LOC107784889, LOC107775033, LOC107810006, LOC107823826, LOC107777655, LOC107826837, LOC107809160, LOC107780618, LOC107829022, LOC107829063, LOC107777265, LOC107793934, LOC107808002, LOC107830212, LOC107808618, LOC107768602, LOC107816348, LOC107762454, LOC107829695,
LOC107787791, LOC107825132, LOC107791821, LOC107777024, LOC107818685, LOC107799419, LOC107832844, LOC107822573, TRNAR-UCU, LOC107831239, LOC107786326, LOC107803913, LOC107776184, LOC107815719, LOC107832678, LOC107805118, LOC107789265, LOC107786968, LOC107828759, LOC107763923, LOC107776231, LOC107821220, LOC107826599, LOC107794730, LOC107826242,
LOC107806378, LOC107774836, LOC107763541, LOC107797305, LOC107765955, LOC107762696, LOC107759187, LOC107825348, LOC107816061, LOC107808969, LOC107760156, LOC107831994, LOC107776557, LOC107775245, LOC107829581, LOC107782023, LOC107790087, LOC107759370, LOC107786240, LOC107824220, LOC107806551, LOC107782149, LOC107774687, LOC107830746, LOC107828404,
LOC107806699, LOC107794786, LOC107771125, LOC107807336, LOC107786158, LOC107768112, LOC107810898, LOC107823179, LOC107807617, LOC107797088, LOC107789107, LOC107772905, LOC107772376, LOC107814762, LOC107810399, LOC107782297, LOC107791884, LOC107817270, LOC107760526, LOC107816853, LOC107815959, LOC107777551, LOC107819539, LOC107764423, TRNAS-AGA,
LOC107821839, LOC107815973, LOC107762324, LOC107778315, LOC107812201, LOC107828989, LOC107772606, LOC107821933, LOC107817477, TRNAY-GUA, LOC107827016, LOC107789218, LOC107816997, LOC107767381, LOC107792409, LOC107821714, LOC107785165, LOC107766592, TRNAP-AGG, LOC107822013, LOC107784141, LOC107790151, LOC107813691, LOC107793016, LOC107826210,
LOC107784617, LOC107766476, LOC107770092, LOC107763395, LOC107787508, LOC107801792, LOC107794318, LOC107784012, LOC107771853, LOC107762707, LOC107813770, LOC107825975, LOC107797861, LOC107829621, LOC107814193, LOC107809307, LOC107780081, LOC107780835, LOC107780715, LOC107779568, LOC107777216, LOC107808408, LOC107826577, LOC107767003, LOC107765624,
LOC107784395, LOC107815309, TRNAW-CCA, LOC107804323, LOC107764344, LOC107803595, LOC107829162, LOC107777075, LOC107804679, LOC107825118, LOC107762873, LOC107784212, LOC107781229, TRNAK-CUU, LOC107810710, LOC107799546, LOC107813271, LOC107792806, LOC107809262, LOC107810007, LOC107816659, LOC107784398, LOC107801192, LOC107781476, LOC107803966,
LOC107825063, LOC107768913, LOC107774782, LOC107779504, LOC107817715, LOC107783097, rpl33, LOC107818128, LOC107804761, LOC107789395, LOC107822350, LOC107806609, LOC107763200, LOC107765776, LOC107820339, LOC107773908, LOC107832225, LOC107812279, LOC107760823, LOC107797072, LOC107806916, LOC107769487, LOC107765884, LOC107765515, LOC107795236,
LOC107820399, LOC107771666, LOC107807112, LOC107823533, LOC107821270, LOC107793028, LOC107760455, LOC107812848, LOC107796583, LOC107788383, LOC107831089, LOC107796575, LOC107797517, LOC107811733, LOC107814860, LOC107767700, LOC107781956, LOC107829775, LOC107818567, LOC107816398, LOC107824764, LOC107769236, LOC107770307, LOC107785363, LOC107776240,
LOC107820022, LOC107783199, LOC107796220, LOC107778179, LOC107792019, LOC107759202, LOC107826565, LOC107797237, LOC107776597, LOC107806591, LOC107770777, LOC107771006, LOC107822690, LOC107765499, LOC107780002, LOC107770145, LOC107769850, LOC107772800, LOC107827841, LOC107767236, LOC107758943, LOC107761344, LOC107763344, LOC107827126, LOC107761686,
LOC107821138, LOC107775306, LOC107823968, LOC107819767, LOC107826742, LOC107788115, LOC107821910, LOC107768489, LOC107789741, LOC107778615, LOC107788243, LOC107812577, LOC107816719, LOC107770573, LOC107770691, LOC107784586, LOC107826105, LOC107802207, LOC107820260, LOC107802670, LOC107829202, LOC107791836, LOC107762639, LOC107826290, LOC107825427,
LOC107781362, LOC107783287, LOC107768571, LOC107814435, LOC107765074, LOC107759087, LOC107782272, LOC107795663, LOC107765931, LOC107774086, LOC107805655, LOC107785215, LOC107798791, LOC107810204, LOC107784800, LOC107774678, LOC107774888, LOC107810980, LOC107780017, LOC107788530, LOC107805904, LOC107788494, LOC107817950, LOC107790538, TRNAL-CAG,
LOC107791523, LOC107828039, LOC107786777, LOC107811508, LOC107823239, LOC107810806, LOC107824827, LOC107777927, LOC107798229, LOC107795586, LOC107787951, LOC107760109, LOC107806109, LOC107830953, LOC107773539, LOC107816609, LOC107789977, LOC107797320, LOC107801855, LOC107787440, LOC107771512, LOC107781367, LOC107810361, LOC107792039, LOC107797935,
LOC107807562, LOC107804845, LOC107764934, TRNAP-UGG, LOC107774548, LOC107785076, LOC107800952, LOC107767890, LOC107774075, LOC107822025, LOC107818655, LOC107808520, LOC107817936, LOC107822047, LOC107792525, LOC107762598, orf125d, LOC107769987, LOC107830083, LOC107765753, LOC107818877, LOC107825526, LOC107762120, LOC107832659, LOC107780908,
LOC107767998, LOC107766648, LOC107795503, LOC107829449, LOC107779887, LOC107820949, LOC107784251, LOC107830528, LOC107807482, LOC107823349, LOC107786751, LOC107828335, LOC107808803, LOC107791722, LOC107780731, LOC107813891, LOC107799868, LOC107773476, LOC107814032, LOC107780963, LOC107808054, LOC107759471, LOC107800797, LOC107828367, LOC107766579,
LOC107818571, LOC107783121, LOC107775308, LOC107785745, LOC107785221, LOC107801352, LOC107801209, LOC107812278, LOC107807501, LOC107780047, LOC107774130, LOC107818847, LOC107762323, LOC107772135, LOC107831570, LOC107810145, LOC107768408, LOC107784727, LOC107812114, LOC107767061, LOC107771256, LOC107781058, LOC107809790, LOC107811878, LOC107793495,
LOC107793687, LOC107805453, LOC107778231, LOC107818049, LOC107826126, LOC107782459, LOC107776185, LOC107770631, LOC107802603, LOC107827868, LOC107780237, LOC107824589, LOC107797464, LOC107783579, LOC107807824, LOC107800900, LOC107766599, LOC107799631, LOC107805065, LOC107781834, LOC107781188, LOC107824524, LOC107809501, LOC107821511, LOC107796792,
LOC107824308, LOC107783935, LOC107797904, LOC107765045, LOC107814062, LOC107798417, LOC107759879, LOC107795483, LOC107785924, LOC107773627, LOC107805148, LOC107826685, LOC107782083, LOC107777042, LOC107779724, LOC107816116, LOC107786045, LOC107805903, LOC107818763, LOC107776987, LOC107799927, LOC107765839, LOC107817877, LOC107820831, LOC107804509,
LOC107799735, LOC107761442, LOC107802178, LOC107780536, LOC107785743, LOC107763704, LOC107792840, LOC107770064, LOC107787130, LOC107765639, LOC107800296, LOC107773697, LOC107760279, LOC107800274, LOC107825570, LOC107808934, LOC107761650, LOC107779151, LOC107831805, LOC107786069, LOC107800217, LOC107791482, LOC107789936, LOC107759013, LOC107771716,
LOC107796758, LOC107767858, LOC107766220, LOC107781049, LOC107781249, LOC107817510, LOC107827971, LOC107828293, LOC107820775, LOC107825116, LOC107776109, LOC107822409, LOC107813831, LOC107774411, LOC107807525, LOC107769630, LOC107818404, LOC107831147, LOC107811488, LOC107776790, LOC107792910, LOC107768481, LOC107817920, LOC107792398, LOC107787635,
LOC107760113, LOC107808884, LOC107810198, LOC107782275, rpl32, LOC107780246, LOC107832478, LOC107805599, LOC107801140, LOC107819709, LOC107769899, ndhF, LOC107780871, LOC107817227, LOC107822734, LOC107781545, LOC107774508, LOC107792796, LOC107768193, LOC107826396, LOC107776967, LOC107775937, LOC107790682, LOC107804607, LOC107769547,
LOC107816712, LOC107769250, LOC107821529, LOC107826326, LOC107780636, LOC107778565, LOC107786604, LOC107777553, LOC107811929, LOC107777566, LOC107797321, LOC107828123, LOC107785788, LOC107824748, LOC107819997, LOC107761182, LOC107794926, LOC107761061, LOC107804835, LOC107786915, LOC107820878, LOC107780804, LOC107809539, LOC107827792, LOC107771197,
LOC107769986, LOC107802228, LOC107792775, LOC107776617, LOC107790975, LOC107802707, LOC107820694, LOC107781577, LOC107794721, LOC107784439, LOC107806603, LOC107810432, LOC107782870, LOC107807206, LOC107762081, LOC107820091, LOC107794328, LOC107795696, LOC107767140, LOC107766554, LOC107809972, LOC107800471, LOC107830131, LOC107822800, LOC107830725,
LOC107773715, LOC107800795, LOC107801951, LOC107811588, LOC107812879, LOC107806356, LOC107770284, LOC107759321, LOC107776712, LOC107791531, LOC107805969, LOC107815574, LOC107820609, LOC107790328, LOC107820814, LOC107768326, LOC107771368, LOC107829186, LOC107807688, LOC107824796, LOC107817449, LOC107795418, LOC107802979, LOC107775865, LOC107783887,
LOC107793751, LOC107816672, LOC107829720, TRNAE-UUC, LOC107830583, LOC107826820, LOC107807272, LOC107816356, LOC107793923, LOC107800029, LOC107824742, LOC107780664, LOC107773632, LOC107793542, LOC107764398, LOC107762208, LOC107806580, LOC107781778, LOC107819018, LOC107823648, LOC107781217, LOC107809640, LOC107823870, LOC107819455, LOC107774123,
LOC107797872, LOC107766984, LOC107768491, LOC107820871, LOC107763859, LOC107773783, LOC107809834, LOC107777892, LOC107793493, LOC107760712, LOC107824865, LOC107831264, LOC107759481, LOC107809973, LOC107810524, LOC107809969, LOC107803730, LOC107760154, LOC107777167, LOC107828983, LOC107764087, LOC107802179, LOC107830603, LOC107799384, LOC107815648,
LOC107775383, LOC107806059, LOC107788260, LOC107822089, LOC107807390, LOC107807040, LOC107788837, LOC107817225, LOC107782453, LOC107824643, LOC107798301, LOC107766692, LOC107818368, LOC107785786, LOC107812456, LOC107807469, LOC107800665, LOC107781045, TRNAI-AAU, LOC107803813, LOC107827470, LOC107811740, LOC107789453, LOC107812542, LOC107812643,
LOC107775397, LOC107778571, LOC107775439, LOC107797926, LOC107775849, LOC107776126, LOC107796555, LOC107810741, LOC107823042, LOC107794599, LOC107777823, LOC107807873, LOC107818609, LOC107806168, LOC107799154, LOC107810575, LOC107775072, LOC107767968, LOC107827563, LOC107800058, LOC107769681, LOC107777012, LOC107782387, LOC107820283, LOC107761190,
LOC107816422, LOC107789686, LOC107763915, LOC107820516, LOC107816474, LOC107794287, LOC107782597, LOC107791719, LOC107829164, LOC107807847, LOC107832323, LOC107772890, LOC107804243, LOC107808654, LOC107762759, LOC107816973, LOC107816738, LOC107826900, LOC107784585, LOC107803469, LOC107814682, LOC107759973, LOC107824583, LOC107778441, LOC107817134,
LOC107791321, LOC107787959, LOC107818981, LOC107766591, LOC107785369, LOC107832618, LOC107768858, LOC107779291, LOC107799385, LOC107816445, LOC107832365, LOC107781892, LOC107797591, LOC107789975, LOC107832598, LOC107811515, LOC107805991, LOC107813024, LOC107809917, LOC107801521, LOC107813393, LOC107813122, LOC107766895, LOC107818848, LOC107825287,
LOC107759975, LOC107812061, LOC107811737, LOC107801130, LOC107776092, LOC107805415, LOC107819814, LOC107810002, LOC107770139, LOC107779779, LOC107803788, LOC107812959, LOC107799023, LOC107763556, LOC107831081, LOC107808485, LOC107816678, LOC107806440, LOC107804109, LOC107798569, LOC107808258, LOC107779939, LOC107826304, LOC107800475, LOC107806001,
LOC107792295, LOC107803663, LOC107768383, LOC107785868, LOC107776685, LOC107763494, LOC107830739, LOC107808547, LOC107793334, LOC107800712, LOC107788856, LOC107806890, LOC107768279, LOC107817191, LOC107817591, LOC107785202, LOC107759866, LOC107792045, LOC107772321, LOC107785330, LOC107826393, LOC107788155, LOC107824225, LOC107793793, LOC107793764,
LOC107811032, LOC107779782, LOC107802631, LOC107759578, LOC107767219, LOC107828314, LOC107831077, LOC107799055, LOC107808069, LOC107806262, LOC107795272, LOC107766593, LOC107808434, LOC107813054, LOC107789360, LOC107803970, LOC107769713, LOC107794970, LOC107805953, LOC107826795, LOC107786794, LOC107815884, LOC107825018, LOC107772344, LOC107760691,
LOC107765260, LOC107774350, LOC107786270, LOC107803562, LOC107790438, LOC107822864, LOC107770902, LOC107800852, LOC107773518, LOC107762937, LOC107761279, LOC107772646, LOC107829309, LOC107793407, LOC107823566, LOC107818849, LOC107815536, LOC107803284, LOC107828244, LOC107779998, LOC107825067, LOC107813433, LOC107826999, LOC107765687, LOC107781043,
LOC107786778, LOC107768891, LOC107783956, LOC107827737, LOC107767334, LOC107819506, LOC107795955, LOC107784649, LOC107832108, LOC107788393, LOC107786595, LOC107774258, LOC107803401, LOC107787634, LOC107814177, LOC107786342, LOC107820450, LOC107814083, LOC107826966, LOC107807516, LOC107830105, LOC107776731, LOC107790746, LOC107808267, LOC107771629,
LOC107818994, LOC107794163, LOC107801268, LOC107798232, LOC107799713, LOC107797921, LOC107832627, LOC107769990, LOC107794458, LOC107772105, LOC107770946, LOC107829223, LOC107792491, LOC107816890, LOC107770714, LOC107799200, LOC107823201, LOC107812012, LOC107769715, LOC107825643, LOC107813302, LOC107782673, LOC107792362, LOC107774145, LOC107770007,
LOC107815157, LOC107775685, LOC107832667, LOC107784205, LOC107813512, LOC107801046, LOC107790487, LOC107767268, LOC107765933, LOC107796002, LOC107814167, LOC107760002, LOC107793584, LOC107790147, LOC107804380, LOC107824449, LOC107819113, LOC107773566, LOC107767658, LOC107795736, LOC107759334, LOC107782833, LOC107818346, LOC107827141, LOC107761389,
LOC107800376, LOC107830275, LOC107760509, LOC107801149, LOC107808968, LOC107803015, LOC107763402, LOC107783671, LOC107814366, LOC107800076, LOC107832600, LOC107819929, LOC107801031, LOC107831547, LOC107766516, TRNAA-UGC, LOC107826319, LOC107805851, LOC107799039, LOC107829265, LOC107818708, LOC107823347, LOC107803614, LOC107780752, LOC107813347,
LOC107820147, LOC107819660, LOC107790606, LOC107789305, LOC107786979, LOC107825012, LOC107817716, LOC107813647, LOC107769801, LOC107766524, LOC107781191, LOC107786609, LOC107786680, LOC107770715, LOC107831734, LOC107773791, LOC107798665, LOC107814837, LOC107821619, LOC107763144, LOC107797038, LOC107765608, LOC107779692, LOC107786908, LOC107818105,
LOC107820975, LOC107798532, LOC107788440, LOC107763084, LOC107770304, LOC107761324, LOC107781896, LOC107764330, LOC107828690, LOC107771067, LOC107759951, LOC107798852, LOC107795619, LOC107767281, LOC107827396, LOC107793045, LOC107771465, LOC107785334, LOC107802634, LOC107825257, LOC107803208, LOC107785832, LOC107802841, LOC107801477, LOC107783771,
LOC107773246, LOC107799522, LOC107799695, LOC107799206, LOC107811289, LOC107804752, LOC107812756, LOC107790502, LOC107829842, LOC107780933, LOC107822911, LOC107798480, LOC107830186, LOC107807433, LOC107832243, LOC107772718, LOC107771311, LOC107817984, LOC107774698, LOC107809136, LOC107826768, LOC107824126, LOC107803978, LOC107771221, LOC107759890,
LOC107830202, LOC107798347, LOC107762528, LOC107781619, LOC107770498, LOC107798413, LOC107800922, LOC107789500, LOC107788461, LOC107760831, LOC107803764, LOC107784328, LOC107781777, LOC107814532, LOC107777486, LOC107795616, LOC107815506, LOC107780628, LOC107768382, LOC107769954, LOC107785508, LOC107790901, LOC107818226, LOC107809949, LOC107776173,
LOC107782221, LOC107820112, LOC107772166, LOC107822561, LOC107810848, LOC107796829, LOC107805130, LOC107772622, LOC107801005, LOC107766402, LOC107793958, LOC107778299, LOC107762277, LOC107797082, LOC107828632, LOC107809549, LOC107799399, LOC107832223, LOC107814153, LOC107777942, LOC107809641, LOC107785703, LOC107770017, LOC107816995, LOC107805350,
LOC107784122, LOC107810670, LOC107788135, LOC107814753, LOC107810562, LOC107787082, LOC107777734, LOC107778803, LOC107775943, LOC107793651, LOC107763515, LOC107776855, LOC107810783, LOC107800488, LOC107788376, LOC107781730, LOC107824860, LOC107770294, LOC107811061, LOC107777562, LOC107828375, LOC107783435, LOC107778195, LOC107830114, LOC107760111,
LOC107825869, LOC107760702, LOC107793959, LOC107771216, LOC107779102, LOC107817195, LOC107801819, LOC107782964, LOC107819351, LOC107819985, LOC107829029, LOC107794577, LOC107826302, LOC107809616, LOC107794300, LOC107776538, LOC107828981, LOC107765383, LOC107820305, LOC107761905, LOC107797772, LOC107777036, LOC107823596, LOC107830130, LOC107818160,
LOC107814718, LOC107821570, LOC107790615, LOC107796621, LOC107817111, LOC107781951, LOC107767390, LOC107791610, LOC107804650, LOC107770570, LOC107793288, LOC107812150, LOC107769562, LOC107768423, LOC107759034, LOC107794167, LOC107805073, LOC107817155, LOC107781306, LOC107781885, LOC107770010, LOC107813366, LOC107808807, LOC107825640, LOC107811429,
LOC107765227, LOC107807543, LOC107761827, LOC107772015, LOC107778633, LOC107802967, LOC107825883, LOC107789333, LOC107824957, LOC107805385, LOC107803391, LOC107812050, LOC107814105, LOC107786300, LOC107771637, LOC107798377, LOC107804327, LOC107760918, LOC107759289, LOC107798604, TRNAV-UAC, LOC107821276, LOC107765506, LOC107796639, LOC107829653
